L-isoleucine biosynthesis in Rhizorhapis suberifaciens

Class: Amino-acid biosynthesis. Proteins placed by automatic annotation (unreviewed entries).

Sub-pathway: L-isoleucine from 2-oxobutanoate
Step 1 of 4: acetolactate synthase (EC 2.2.1.6). Genes: HNQ99_002241 (A0A840HVD4), HNQ99_002239 (A0A840HW65)
  2 pyruvate + H(+) = (2S)-2-acetolactate + CO2 [RHEA:25249]
Step 2 of 4: ketol-acid reductoisomerase (NADP(+)) (EC 1.1.1.86); ketol-acid reductoisomerase [NAD(P)(+)] (EC 1.1.1.383). Genes: ilvC (HNQ99_002242, A0A840HWY9)
  (2R)-2,3-dihydroxy-3-methylbutanoate + NADP(+) = (2S)-2-acetolactate + NADPH + H(+) [RHEA:22068]
  (2R,3R)-2,3-dihydroxy-3-methylpentanoate + NADP(+) = (S)-2-ethyl-2-hydroxy-3-oxobutanoate + NADPH + H(+) [RHEA:13493]
Step 3 of 4: dihydroxy-acid dehydratase (EC 4.2.1.9). Genes: ilvD (HNQ99_001594, A0A840HUM2)
  (2R,3R)-2,3-dihydroxy-3-methylpentanoate = (S)-3-methyl-2-oxopentanoate + H2O [RHEA:27694]
  (2R)-2,3-dihydroxy-3-methylbutanoate = 3-methyl-2-oxobutanoate + H2O [RHEA:24809]
Step 4 of 4: branched-chain-amino-acid transaminase (EC 2.6.1.42). Genes: ilvE (HNQ99_000623, A0A840HQY2)
  L-leucine + 2-oxoglutarate = 4-methyl-2-oxopentanoate + L-glutamate [RHEA:18321]
  L-isoleucine + 2-oxoglutarate = (S)-3-methyl-2-oxopentanoate + L-glutamate [RHEA:24801]
  L-valine + 2-oxoglutarate = 3-methyl-2-oxobutanoate + L-glutamate [RHEA:24813]
